DUMP biosynthesis in Flavobacterium croceum DSM 17960

Class: Pyrimidine metabolism. Proteins placed by automatic annotation (unreviewed entries).

Sub-pathway: dUMP from dCTP (dUTP route)
Step 2 of 2: dUTP diphosphatase (EC 3.6.1.23). Genes: dut (Q361_10113, A0A2S4NB53)
  dUTP + H2O = dUMP + diphosphate + H(+) [RHEA:10248]
